Alanine and Aspartate Metabolism in Thioalkalivibrio thiocyanodenitrificans ARhD 1
Subsystem of EMBL GEMs Thioalkalivibrio thiocyanodenitrificans ARhD 1, a genome-scale metabolic model of Thioalkalivibrio thiocyanodenitrificans ARhD 1. It holds 6 reactions and 8 genes.
The model file names no subsystems; reactions are grouped by the subsystem or pathway that their identifiers have in BiGG, VMH, KEGG or MetaCyc, so a group may be only a fragment of its pathway.

reaction | equation | compartment | EC | gene rule | PMID
Alanine racemase | L-Alanine <=> D-Alanine | cytosol | 5.1.1.1 | WP_018234020.1 | -
L-alanine transaminase | 2-Oxoglutarate + L-Alanine <=> L-Glutamate + Pyruvate | cytosol | 2.6.1.2 | WP_018231338.1 or WP_026185985.1 | -
Aspartate transaminase | 2-Oxoglutarate + L-Aspartate <=> L-Glutamate + Oxaloacetate | cytosol | 2.6.1.1 | WP_018231727.1 or WP_026185985.1 | -
L-asparaginase | L-Asparagine + H2O => L-Aspartate + Ammonium | cytosol | 3.5.1.38 | WP_018232582.1 | -
Asparagine synthase (glutamine-hydrolysing) | L-Aspartate + ATP + L-Glutamine + H2O => AMP + L-Asparagine + L-Glutamate + H+ + Diphosphate | cytosol | 6.3.5.4 | WP_018232264.1 or WP_026186296.1 | -
L-aspartate oxidase | L-Aspartate + H2O + O2 => Hydrogen peroxide + Ammonium + Oxaloacetate | cytosol | 1.4.3.2 | WP_051079896.1 | -

Genes: WP_018234020.1, WP_018231338.1, WP_026185985.1, WP_018232582.1, WP_018232264.1, WP_026186296.1, WP_051079896.1, WP_018231727.1